superpathway of thiamine diphosphate biosynthesis I

Organism: Synechococcus sp. PCC 11901
Source: CyanoCyc_PCC11901 (gene list; steps from MetaCyc) (computationally predicted pathway/genome database)

Identifier: THISYN-PWY
Synonyms: superpathway of thiamine diphosphate biosynthesis (E .coli); superpathway of vitamin B1 biosynthesis (E .coli)
Pathway class: Thiamine Biosynthesis
Sub-pathways: 4-amino-2-methyl-5-diphosphomethylpyrimidine biosynthesis I; thiamine diphosphate biosynthesis I (E. coli); thiazole component of thiamine diphosphate biosynthesis I
Linked pathways: 5-amino-1-(5-phospho-β-D-ribosyl)imidazole -> 5-aminoimidazole ribonucleotide biosynthesis II; thiamine -> ABC-32-ENZRXN
Expected taxonomic range: Bacteria

Reactions in order:
[thiazole component of thiamine diphosphate biosynthesis I]
1. L-cysteine + a [ThiI sulfur-carrier protein]-L-cysteine => L-alanine + a [ThiI sulfur-carrier protein]-S-sulfanyl-L-cysteine (EC 2.8.1.7; RXN-9787)
2. a [ThiS sulfur-carrier protein] + ATP + H+ => a carboxy-adenylated-[ThiS sulfur-carrier protein] + diphosphate (EC 2.7.7.73; RXN-9789)
3. a [ThiI sulfur-carrier protein]-S-sulfanyl-L-cysteine + a carboxy-adenylated-[ThiS sulfur-carrier protein] + 2 reduced ferredoxin [iron-sulfur] cluster => a thiocarboxylated-[ThiS sulfur-carrier protein] + a [ThiI sulfur-carrier protein]-L-cysteine + AMP + 2 oxidized ferredoxin [iron-sulfur] cluster (EC 2.8.1; RXN-9788)
   follows step 1
4. S-adenosyl-L-methionine + L-tyrosine + NADPH => 2-iminoacetate + 4-methylphenol + 5'-deoxyadenosine + L-methionine + NADP+ + H+ (EC 4.1.99.19; RXN-11319)
5. H+ + pyruvate + D-glyceraldehyde 3-phosphate => 1-deoxy-D-xylulose 5-phosphate + CO2 (EC 2.2.1.7; DXS-RXN)
6. 1-deoxy-D-xylulose 5-phosphate + 2-iminoacetate + a thiocarboxylated-[ThiS sulfur-carrier protein] => 2-[(2R,5Z)-2-carboxy-4-methylthiazol-5(2H)-ylidene]ethyl phosphate + 2 H2O + a [ThiS sulfur-carrier protein] (EC 2.8.1.10; THIAZOLSYN2-RXN)
   follows step 3, 4
[4-amino-2-methyl-5-diphosphomethylpyrimidine biosynthesis I]
7. S-adenosyl-L-methionine + 5-amino-1-(5-phospho-β-D-ribosyl)imidazole => 4-amino-2-methyl-5-(phosphooxymethyl)pyrimidine + 5'-deoxyadenosine + L-methionine + formate + carbon monoxide + 3 H+ (EC 4.1.99.17; PYRIMSYN1-RXN)
8. 4-amino-2-methyl-5-(phosphooxymethyl)pyrimidine + ATP => 4-amino-2-methyl-5-(diphosphooxymethyl)pyrimidine + ADP (EC 2.7.4.7; PYRIMSYN3-RXN)
[thiamine diphosphate biosynthesis I (E. coli)]
9. 2-[(2R,5Z)-2-carboxy-4-methylthiazol-5(2H)-ylidene]ethyl phosphate + 4-amino-2-methyl-5-(diphosphooxymethyl)pyrimidine + 2 H+ => thiamine phosphate + CO2 + diphosphate (EC 2.5.1.3; RXN-12611)
10. thiamine phosphate + ATP => thiamine diphosphate + ADP (EC 2.7.4.16; THI-P-KIN-RXN)

Genes (10): FEK30_RS04145, FEK30_RS08260, FEK30_RS10445, FEK30_RS05455, FEK30_RS02095, FEK30_RS17170, FEK30_RS09965, FEK30_RS05895, FEK30_RS13495, FEK30_RS08710
